Flagellar assembly - Vibrio aestuarianus 08_114_4T3
KEGG pathway vaes02040
Organism: Vibrio aestuarianus 08_114_4T3 (Prokaryotes > Bacteria > other Gammaproteobacteria > Vibrionales)
Derived from the reference map by orthology, which does not show that the pathway is active here.
Only part of this genome's gene assignments is listed here.
Class: Cellular Processes > Cell motility

## Genes
- flhA (MCL31_11620): flagellar biosynthesis protein FlhA [K02400]
- fliI (MCL31_11345): flagellum-specific ATP synthase [K02412; EC 7.4.2.8]
- fliM (MCL31_11365): flagellar motor switch protein FliM [K02416]
